Organism: Xenopus tropicalis

Ligands in cell-cell communication lists:
ifn4: listed by ConnectomeDB2025; inferred from the human pair; PMID 21856167

Receptor: ifnar2.2